Pathway: Lysine degradation - Mesorhizobium onobrychidis
KEGG pathway moh00310
Organism: Mesorhizobium onobrychidis (Prokaryotes > Bacteria > Alphaproteobacteria > Mesorhizobium)
The steps and any description are KEGG's general ones. This genome's genes are matched to them by orthology.
Class: Metabolism > Amino acid metabolism

Reactions
5-Oxopentanoate <=> Glutarate. 5-Oxopentanoate + NAD+ + H2O <=> Glutarate + NADH + H+ (R02401, EC 1.2.1.20). Catalysed by succinate-semialdehyde dehydrogenase / glutarate-semialdehyde dehydrogenase: IHQ72_13965, IHQ72_18290, IHQ72_21105, IHQ72_32790.
Glutarate => Glutaryl-CoA. Glutarate + Succinyl-CoA <=> Glutaryl-CoA + Succinate (R13035, EC 2.8.3.-). Catalysed by glutaryl-CoA transferase: IHQ72_16655.
Glutaryl-CoA => Crotonoyl-CoA. Glutaryl-CoA + Electron-transferring flavoprotein <=> Crotonoyl-CoA + Reduced electron-transferring flavoprotein + CO2 (R02488, EC 1.3.8.6). Catalysed by glutaryl-CoA dehydrogenase: IHQ72_10535.
Crotonoyl-CoA => (S)-3-Hydroxybutanoyl-CoA. (S)-3-Hydroxybutanoyl-CoA <=> Crotonoyl-CoA + H2O (R03026, EC 4.2.1.17). Catalysed by enoyl-CoA hydratase: IHQ72_35435; 3-hydroxyacyl-CoA dehydrogenase / enoyl-CoA hydratase / 3-hydroxybutyryl-CoA epimerase: IHQ72_35265.
(S)-3-Hydroxybutanoyl-CoA <=> Acetoacetyl-CoA. (S)-3-Hydroxybutanoyl-CoA + NAD+ <=> Acetoacetyl-CoA + NADH + H+ (R01975, EC 1.1.1.35). Catalysed by 3-hydroxyacyl-CoA dehydrogenase / enoyl-CoA hydratase / 3-hydroxybutyryl-CoA epimerase: IHQ72_35265.
Acetoacetyl-CoA => Acetyl-CoA. 2 Acetyl-CoA <=> CoA + Acetoacetyl-CoA (R00238, EC 2.3.1.9). Catalysed by acetyl-CoA C-acetyltransferase: IHQ72_06220, IHQ72_26655, IHQ72_35270.
L-Lysine <=> D-Lysine (R00460, EC 5.1.1.10). Catalysed by amino-acid racemase: IHQ72_05415.
L-2-Aminoadipate 6-semialdehyde <=> L-2-Aminoadipate (R13037). Catalysed by L-aminoadipate-semialdehyde dehydrogenase: IHQ72_10570.
[Dihydrolipoyllysine-residue succinyltransferase] S-glutaryldihydrolipoyllysine => Glutaryl-CoA. Glutaryl-CoA + Enzyme N6-(dihydrolipoyl)lysine <=> CoA + [Dihydrolipoyllysine-residue succinyltransferase] S-glutaryldihydrolipoyllysine (R02571, EC 2.3.1.61). Catalysed by 2-oxoglutarate dehydrogenase E2 component (dihydrolipoamide succinyltransferase): odhB (IHQ72_04480).
Enzyme N6-(dihydrolipoyl)lysine => Enzyme N6-(lipoyl)lysine. Enzyme N6-(dihydrolipoyl)lysine + NAD+ <=> Enzyme N6-(lipoyl)lysine + NADH + H+ (R07618, EC 1.8.1.4). Catalysed by dihydrolipoyl dehydrogenase: lpdA (IHQ72_04000), IHQ72_04495, lpdA (IHQ72_22140).
5-Aminopentanal => 5-Aminopentanoate. 5-Aminopentanal + NAD+ + H2O <=> 5-Aminopentanoate + NADH + H+ (R12215, EC 1.2.1.19). Catalysed by aminobutyraldehyde dehydrogenase: IHQ72_00560.
L-Lysine <=> (3S)-3,6-Diaminohexanoate (R00461, EC 5.4.3.2). Catalysed by lysine 2,3-aminomutase: IHQ72_15700.
D-Lysine <=> 6-Amino-2-oxohexanoate. D-Lysine + 2-Oxo acid <=> 6-Amino-2-oxohexanoate + D-Amino acid (R02851, EC 2.6.1.21). Catalysed by D-alanine transaminase: IHQ72_22085.
4-Trimethylammoniobutanal => 4-Trimethylammoniobutanoate. 4-Trimethylammoniobutanal + NAD+ + H2O <=> 4-Trimethylammoniobutanoate + NADH + H+ (R03283, EC 1.2.1.3). Catalysed by aldehyde dehydrogenase (NAD+): IHQ72_03005, IHQ72_21195, IHQ72_30235, IHQ72_30515.
